# Protein biosynthesis > mRNA quality control > Exon Junction complex (EJC) > peripheral components > component ACINUS

Organism: Oryza sativa Kitaake
Source: MapMan bin assignment (PLAZA 5.0)

Genes assigned to this bin (2):
- OsKitaake07g236400
- OsKitaake03g199300

Identifier: 17.3.1.2.4
Parent bin: Protein biosynthesis > mRNA quality control > Exon Junction complex (EJC) > peripheral components
